Pathway: Nitrogen metabolism - Nocardia vulneris
KEGG pathway nvu00910
Organism: Nocardia vulneris (Prokaryotes > Bacteria > Actinomycetota > Nocardia)
Derived from the reference map by orthology, which does not show that the pathway is active here.
Only part of this genome's gene assignments is listed here.
Class: Metabolism > Energy metabolism

[Dissimilatory nitrate reduction, nitrate => ammonia (module M00530, complete in this genome)]
1. Nitrate => Nitrite. Nitrite + Acceptor + H2O <=> Nitrate + Reduced acceptor (R00798, EC 1.7.99.-). Catalysed by nitrate reductase / nitrite oxidoreductase, beta subunit: narH (V7968_29895), narH (V7968_42480). Alternatively: Nitrate + Hydroquinone <=> Nitrite + Quinone + H2O (R09497, EC 1.7.5.1). Catalysed by nitrate reductase / nitrite oxidoreductase, beta subunit: narH.
2. Nitrite => Ammonia. Ammonia + 3 NAD+ + 2 H2O <=> Nitrite + 3 NADH + 3 H+ (R00787, EC 1.7.1.15). Catalysed by nitrite reductase (NADH) large subunit: nirB (V7968_42555); nitrite reductase (NADH) small subunit: nirD (V7968_42550).

[Further reactions]
  Ammonia => L-Glutamine. ATP + L-Glutamate + Ammonia <=> ADP + Orthophosphate + L-Glutamine (R00253, EC 6.3.1.2). Catalysed by glutamine synthetase: V7968_16975, V7968_18900.
  L-Glutamate <=> Ammonia. L-Glutamate + NADP+ + H2O <=> 2-Oxoglutarate + Ammonia + NADPH + H+ (R00248, EC 1.4.1.13). Catalysed by glutamate synthase (NADPH) large chain: gltB (V7968_07660).
  L-Glutamine => L-Glutamate. 2 L-Glutamate + NADP+ <=> L-Glutamine + 2-Oxoglutarate + NADPH + H+ (R00114, EC 1.4.1.13). Catalysed by glutamate synthase (NADPH) large chain: gltB.
  CO2 => HCO3-. HCO3- + H+ <=> CO2 + H2O (R10092, EC 4.2.1.1). Catalysed by carbonic anhydrase: V7968_09855, V7968_20635, V7968_36800.
  Formamide => Ammonia + Formate. Formamide + H2O <=> Formate + Ammonia (R00524, EC 3.5.1.49). Catalysed by formamidase: fmdA (V7968_00160).
  Nitrile => Ammonia. Nitrile + 2 H2O <=> Carboxylate + Ammonia (R00540, EC 3.5.5.1). Catalysed by nitrilase: V7968_14645.

[Modules complete in this genome]
  Dissimilatory nitrate reduction, nitrate => ammonia (M00530)
